AGORA2 Actinomyces massiliensis F0489: CoA synthesis
Organism: Actinomyces massiliensis F0489
10 reactions and 10 genes.

- apoprotein + Coenzyme A → acyl carrier protein + proton + adenosine 3,5-bismonophosphate(4-) in the cytosol. acyl-carrier protein synthase (EC 2.7.8.7), encoded by HMPREF1318_RS11855.
- 3-methyl-2-oxobutanoate + Water + 5,10-Methylenetetrahydrofolate → 2-Dehydropantoate + 5,6,7,8-Tetrahydrofolate in the cytosol. 3-methyl-2-oxobutanoate hydroxymethyltransferase (EC 2.1.2.11), encoded by HMPREF1318_RS13805.
- 2-Dehydropantoate + proton + Nicotinamide adenine dinucleotide phosphate - reduced ⇌ Nicotinamide adenine dinucleotide phosphate + (R)-Pantoate in the cytosol. 2 dehydropantoate 2 reductase (EC 1.1.1.169), encoded by HMPREF1318_RS11730 or HMPREF1318_RS07150.
- beta-alanine + ATP + (R)-Pantoate → AMP + proton + (R)-Pantothenate + Diphosphate in the cytosol. pantothenate synthase (EC 6.3.2.1), encoded by HMPREF1318_RS12235.
- ATP + (R)-Pantothenate → D-4-Phosphopantothenate + ADP + proton in the cytosol. Pantothenate Kinase (EC 2.7.1.33), encoded by HMPREF1318_RS09685 or HMPREF1318_RS14585.
- D-4-Phosphopantothenate + ATP + L-cysteine → N-((R)-4-Phosphopantothenoyl)-L-cysteine + AMP + proton + Diphosphate in the cytosol. Phosphopantothenate-Cysteine Ligase (EC 6.3.2.-, 6.3.2.5), encoded by HMPREF1318_RS06295.
- N-((R)-4-Phosphopantothenoyl)-L-cysteine + proton → Carbon dioxide + Pantetheine 4-phosphate in the cytosol. Phosphopantothenoylcysteine Decarboxylase (EC 4.1.1.36), encoded by HMPREF1318_RS06295 and HMPREF1318_RS06295.
- ATP + proton + Pantetheine 4-phosphate → Dephospho-CoA + Diphosphate in the cytosol. Phosphopantetheine Adenylyltransferase (Ec 2.7.7.3), encoded by HMPREF1318_RS11195.
- ATP + Dephospho-CoA → ADP + Coenzyme A + proton in the cytosol. Dephospho Coenzyme A Kinase (EC 2.7.1.24), encoded by HMPREF1318_RS14810.
- D-4-Phosphopantothenate + CTP + L-cysteine → N-((R)-4-Phosphopantothenoyl)-L-cysteine + CMP + proton + Diphosphate in the cytosol. (R)-4-Phosphopantothenate:L-Cysteine Ligase Ec:6.3.2.5, encoded by HMPREF1318_RS06295.